Riboflavin biosynthesis in Sinobaca qinghaiensis

Class: Cofactor biosynthesis. Proteins placed by automatic annotation (unreviewed entries).

Sub-pathway: 2-hydroxy-3-oxobutyl phosphate from D-ribulose 5-phosphate
Step 1 of 1: 3,4-dihydroxy-2-butanone-4-phosphate synthase (EC 4.1.99.12); GTP cyclohydrolase II (EC 3.5.4.25). Genes: ribBA (ATL39_2106, A0A419V365)
  D-ribulose 5-phosphate = (2S)-2-hydroxy-3-oxobutyl phosphate + formate + H(+) [RHEA:18457]
  GTP + 4 H2O = 2,5-diamino-6-hydroxy-4-(5-phosphoribosylamino)-pyrimidine + formate + 2 phosphate + 3 H(+) [RHEA:23704]

Sub-pathway: 5-amino-6-(D-ribitylamino)uracil from GTP
Step 2 of 4: diaminohydroxyphosphoribosylaminopyrimidine deaminase (EC 3.5.4.26); 5-amino-6-(5-phosphoribosylamino)uracil reductase (EC 1.1.1.193). Genes: ATL39_2108 (A0A419V386)
  2,5-diamino-6-hydroxy-4-(5-phosphoribosylamino)-pyrimidine + H2O + H(+) = 5-amino-6-(5-phospho-D-ribosylamino)uracil + NH4(+) [RHEA:21868]
  5-amino-6-(5-phospho-D-ribitylamino)uracil + NADP(+) = 5-amino-6-(5-phospho-D-ribosylamino)uracil + NADPH + H(+) [RHEA:17845]

Sub-pathway: riboflavin from 2-hydroxy-3-oxobutyl phosphate and 5-amino-6-(D-ribitylamino)uracil
Step 1 of 2: 6,7-dimethyl-8-ribityllumazine synthase (EC 2.5.1.78). Genes: ribH (ATL39_2105, A0A419V313)
  (2S)-2-hydroxy-3-oxobutyl phosphate + 5-amino-6-(D-ribitylamino)uracil = 6,7-dimethyl-8-(1-D-ribityl)lumazine + phosphate + 2 H2O + H(+) [RHEA:26152]
